Organism: Chitinophaga niabensis. Proteins placed by automatic annotation (unreviewed entries).

Sub-pathway: 5-aminolevulinate from L-glutamyl-tRNA(Glu)
Step 1 of 2: glutamyl-tRNA reductase (EC 1.2.1.70). Genes: hemA (SAMN04488055_2695, A0A1N6GC66)
  (S)-4-amino-5-oxopentanoate + tRNA(Glu) + NADP(+) = L-glutamyl-tRNA(Glu) + NADPH + H(+) [RHEA:12344]
Step 2 of 2: glutamate-1-semialdehyde 2,1-aminomutase (EC 5.4.3.8). Genes: hemL (SAMN04488055_2701, A0A1N6GCQ2)
  (S)-4-amino-5-oxopentanoate = 5-aminolevulinate [RHEA:14265]

Sub-pathway: coproporphyrinogen-III from 5-aminolevulinate
Step 1 of 4: porphobilinogen synthase (EC 4.2.1.24). Genes: SAMN04488055_2700 (A0A1N6GCR7)
  2 5-aminolevulinate = porphobilinogen + 2 H2O + H(+) [RHEA:24064]
Step 4 of 4: uroporphyrinogen decarboxylase (EC 4.1.1.37). Genes: hemE (SAMN04488055_2698, A0A1N6GCE8)
  uroporphyrinogen III + 4 H(+) = coproporphyrinogen III + 4 CO2 [RHEA:19865]

Sub-pathway: protoporphyrinogen-IX from coproporphyrinogen-III (AdoMet route)
Step 1 of 1: coproporphyrinogen dehydrogenase (EC 1.3.98.3). Genes: SAMN04488055_5604 (A0A1N6KD30)
  coproporphyrinogen III + 2 S-adenosyl-L-methionine = protoporphyrinogen IX + 2 5'-deoxyadenosine + 2 L-methionine + 2 CO2 [RHEA:15425]

Sub-pathway: protoporphyrin-IX from protoporphyrinogen-IX
Step 1 of 1. Genes: SAMN04488055_4209 (A0A1N6JNN5)
  protoporphyrinogen IX + 3 A = protoporphyrin IX + 3 AH2 [RHEA:62000]

Pathway: protoporphyrin-IX biosynthesis (porphyrin-containing compound metabolism) in Chitinophaga niabensis.
